Organism: Mus musculus (translated from human by orthology)
Evidence: text mining, prediction, high-throughput screens or automatic expansion of pathway diagrams; not curated as such by hand

Text-mined or predicted regulation:
1. Transcription factors without a cited paper, each regulates transcription of [this gene product]: Ctcf, Egr1, Spi1 [PAZAR, DoRothEA confidence D]; Prdm14 [HOCOMOCO, PAZAR, DoRothEA confidence C]; Setdb1 [ENCODE-proximal]; Zfp110, Zfp369 [ReMap, DoRothEA confidence D]

Target: Gm14444
Identifier: A2ARW3